L-phenylalanine biosynthesis in Paramagnetospirillum kuznetsovii

Class: Amino-acid biosynthesis. Proteins placed by automatic annotation (unreviewed entries).

Sub-pathway: phenylpyruvate from prephenate
Step 1 of 1: prephenate dehydratase (EC 4.2.1.51). Genes: CU669_00510 (A0A364P2R8)
  prephenate + H(+) = 3-phenylpyruvate + CO2 + H2O [RHEA:21648]
